Entner-Doudoroff pathway in Jinshanibacter zhutongyuii CF-458

Genome GCF_004295645.1 (Gammaproteobacteria); 1 of 1 orthologous groups present.

- Eda, 2-keto-3-deoxy-6-phosphogluconate aldolase (COG0800; EC 4.1.2.14): EKN56_RS00205 (WP_130589970.1, 205 aa), EKN56_RS08850 (WP_130591442.1, 213 aa), EKN56_RS20115 (WP_130593425.1, 220 aa)
  2-dehydro-3-deoxy-6-phospho-D-gluconate = D-glyceraldehyde 3-phosphate + pyruvate
